Retinol metabolism in Homo sapiens (part 1 of 3)
Subsystem of ecHumanGEM (ecModels, model), a genome-scale metabolic model of Homo sapiens. It holds 599 reactions and 128 genes.

reaction | equation | compartment | EC | gene rule | PMID
arm_HMR_6632: (arm) | NADP+ + retinol → pmet_HMR_6632 | endoplasmic reticulum | - | RDH11 or DHRS9 or RDH8 or RDH10 or RDH12 or DHRS3 | -
HMR_6632No1: (No1) | 0.00092593 prot_Q8TC12 [cytosol] + pmet_HMR_6632 [endoplasmic reticulum] → H+ [endoplasmic reticulum] + NADPH [endoplasmic reticulum] + retinal [endoplasmic reticulum] | several | - | RDH11 | -
HMR_6650 | retinal → 9-cis-retinal | endoplasmic reticulum | - | RBP2 or RBP1 | -
arm_HMR_6652: (arm) | 9-cis-retinal + H2O + NAD+ → pmet_HMR_6652 | endoplasmic reticulum | - | ALDH1A2 or ALDH1A1 | -
HMR_6652No1: (No1) | 8.4175e-05 prot_O94788 [cytosol] + pmet_HMR_6652 [endoplasmic reticulum] → 9-cis-retinoate [endoplasmic reticulum] + 2 H+ [endoplasmic reticulum] + NADH [endoplasmic reticulum] | several | - | ALDH1A2 | -
HMR_6660 | 9-cis-retinoate → retinoate | endoplasmic reticulum | - | - | -
HMR_6660_REV: (reversible) | retinoate → 9-cis-retinoate | endoplasmic reticulum | - | - | -
HMR_6665No1: (No1) | 9-cis-retinoate [endoplasmic reticulum] + NADPH [endoplasmic reticulum] + O2 [endoplasmic reticulum] + 1.177e-05 prot_Q9NR63 [cytosol] → 4-oxo-9-cis-retinoate [endoplasmic reticulum] + H+ [endoplasmic reticulum] + H2O [endoplasmic reticulum] + NADP+ [endoplasmic reticulum] | several | - | CYP26B1 | -
arm_HMR_6669: (arm) | 4-oxo-9-cis-retinoate + UDP-glucuronate → pmet_HMR_6669 | endoplasmic reticulum | - | UGT2B10 or UGT2A3 or UGT2B28 or UGT3A1 or UGT2B4 or UGT1A6 or UGT3A2 or UGT2B7 or UGT2A1 or UGT2B15 or UGT2B17 or UGT2B11 or UGT1A5 or UGT1A9 or UGT1A1 or ENSG00000242366 or UGT1A10 or UGT1A3 or UGT1A7 or UGT1A4 | -
HMR_6669No1: (No1) | 5.0875e-08 prot_P36537 [cytosol] + pmet_HMR_6669 [endoplasmic reticulum] → 4-oxo-9-cis-retinoyl-beta-glucuronide [endoplasmic reticulum] + UDP [endoplasmic reticulum] | several | - | UGT2B10 | -
HMR_6669No2: (No2) | 5.0875e-08 prot_Q6UWM9 [cytosol] + pmet_HMR_6669 [endoplasmic reticulum] → 4-oxo-9-cis-retinoyl-beta-glucuronide [endoplasmic reticulum] + UDP [endoplasmic reticulum] | several | - | UGT2A3 | -
HMR_6669No3: (No3) | 5.0875e-08 prot_Q9BY64 [cytosol] + pmet_HMR_6669 [endoplasmic reticulum] → 4-oxo-9-cis-retinoyl-beta-glucuronide [endoplasmic reticulum] + UDP [endoplasmic reticulum] | several | - | UGT2B28 | -
HMR_6669No4: (No4) | 5.0875e-08 prot_Q6NUS8 [cytosol] + pmet_HMR_6669 [endoplasmic reticulum] → 4-oxo-9-cis-retinoyl-beta-glucuronide [endoplasmic reticulum] + UDP [endoplasmic reticulum] | several | - | UGT3A1 | -
HMR_6669No5: (No5) | 5.0875e-08 prot_P06133 [cytosol] + pmet_HMR_6669 [endoplasmic reticulum] → 4-oxo-9-cis-retinoyl-beta-glucuronide [endoplasmic reticulum] + UDP [endoplasmic reticulum] | several | - | UGT2B4 | -
HMR_6669No6: (No6) | 5.0875e-08 prot_P19224 [cytosol] + pmet_HMR_6669 [endoplasmic reticulum] → 4-oxo-9-cis-retinoyl-beta-glucuronide [endoplasmic reticulum] + UDP [endoplasmic reticulum] | several | - | UGT1A6 | -
HMR_6669No7: (No7) | 5.0875e-08 prot_Q3SY77 [cytosol] + pmet_HMR_6669 [endoplasmic reticulum] → 4-oxo-9-cis-retinoyl-beta-glucuronide [endoplasmic reticulum] + UDP [endoplasmic reticulum] | several | - | UGT3A2 | -
HMR_6669No8: (No8) | 5.0875e-08 prot_P16662 [cytosol] + pmet_HMR_6669 [endoplasmic reticulum] → 4-oxo-9-cis-retinoyl-beta-glucuronide [endoplasmic reticulum] + UDP [endoplasmic reticulum] | several | - | UGT2B7 | -
HMR_6669No9: (No9) | 5.0875e-08 prot_Q9Y4X1 [cytosol] + pmet_HMR_6669 [endoplasmic reticulum] → 4-oxo-9-cis-retinoyl-beta-glucuronide [endoplasmic reticulum] + UDP [endoplasmic reticulum] | several | - | UGT2A1 | -
HMR_6669No10: (No10) | 5.0875e-08 prot_P54855 [cytosol] + pmet_HMR_6669 [endoplasmic reticulum] → 4-oxo-9-cis-retinoyl-beta-glucuronide [endoplasmic reticulum] + UDP [endoplasmic reticulum] | several | - | UGT2B15 | -
HMR_6669No11: (No11) | 5.0875e-08 prot_O75795 [cytosol] + pmet_HMR_6669 [endoplasmic reticulum] → 4-oxo-9-cis-retinoyl-beta-glucuronide [endoplasmic reticulum] + UDP [endoplasmic reticulum] | several | - | UGT2B17 | -
HMR_6669No12: (No12) | 5.0875e-08 prot_O75310 [cytosol] + pmet_HMR_6669 [endoplasmic reticulum] → 4-oxo-9-cis-retinoyl-beta-glucuronide [endoplasmic reticulum] + UDP [endoplasmic reticulum] | several | - | UGT2B11 | -
HMR_6669No13: (No13) | 5.0875e-08 prot_P35504 [cytosol] + pmet_HMR_6669 [endoplasmic reticulum] → 4-oxo-9-cis-retinoyl-beta-glucuronide [endoplasmic reticulum] + UDP [endoplasmic reticulum] | several | - | UGT1A5 | -
HMR_6669No14: (No14) | 5.0875e-08 prot_O60656 [cytosol] + pmet_HMR_6669 [endoplasmic reticulum] → 4-oxo-9-cis-retinoyl-beta-glucuronide [endoplasmic reticulum] + UDP [endoplasmic reticulum] | several | - | UGT1A9 | -
HMR_6669No15: (No15) | 5.0875e-08 prot_P22309 [cytosol] + pmet_HMR_6669 [endoplasmic reticulum] → 4-oxo-9-cis-retinoyl-beta-glucuronide [endoplasmic reticulum] + UDP [endoplasmic reticulum] | several | - | UGT1A1 | -
HMR_6669No16: (No16) | 5.0875e-08 prot_Q9HAW9 [cytosol] + pmet_HMR_6669 [endoplasmic reticulum] → 4-oxo-9-cis-retinoyl-beta-glucuronide [endoplasmic reticulum] + UDP [endoplasmic reticulum] | several | - | ENSG00000242366 | -
HMR_6669No17: (No17) | 5.0875e-08 prot_Q9HAW8 [cytosol] + pmet_HMR_6669 [endoplasmic reticulum] → 4-oxo-9-cis-retinoyl-beta-glucuronide [endoplasmic reticulum] + UDP [endoplasmic reticulum] | several | - | UGT1A10 | -
HMR_6669No18: (No18) | 5.0875e-08 prot_P35503 [cytosol] + pmet_HMR_6669 [endoplasmic reticulum] → 4-oxo-9-cis-retinoyl-beta-glucuronide [endoplasmic reticulum] + UDP [endoplasmic reticulum] | several | - | UGT1A3 | -
HMR_6669No19: (No19) | 5.0875e-08 prot_Q9HAW7 [cytosol] + pmet_HMR_6669 [endoplasmic reticulum] → 4-oxo-9-cis-retinoyl-beta-glucuronide [endoplasmic reticulum] + UDP [endoplasmic reticulum] | several | - | UGT1A7 | -
HMR_6669No20: (No20) | 5.0875e-08 prot_P22310 [cytosol] + pmet_HMR_6669 [endoplasmic reticulum] → 4-oxo-9-cis-retinoyl-beta-glucuronide [endoplasmic reticulum] + UDP [endoplasmic reticulum] | several | - | UGT1A4 | -
arm_HMR_6667: (arm) | 9-cis-retinoate + UDP-glucuronate → pmet_HMR_6667 | endoplasmic reticulum | - | UGT2B10 or UGT2A3 or UGT2B28 or UGT3A1 or UGT2B4 or UGT1A6 or UGT3A2 or UGT2B7 or UGT2A1 or UGT2B15 or UGT2B17 or UGT2B11 or UGT1A5 or UGT1A9 or UGT1A1 or ENSG00000242366 or UGT1A10 or UGT1A3 or UGT1A7 or UGT1A4 | -
HMR_6667No1: (No1) | 5.0875e-08 prot_P36537 [cytosol] + pmet_HMR_6667 [endoplasmic reticulum] → 9-cis-retinoyl-beta-D-glucuronide [endoplasmic reticulum] + UDP [endoplasmic reticulum] | several | - | UGT2B10 | -
HMR_6667No2: (No2) | 5.0875e-08 prot_Q6UWM9 [cytosol] + pmet_HMR_6667 [endoplasmic reticulum] → 9-cis-retinoyl-beta-D-glucuronide [endoplasmic reticulum] + UDP [endoplasmic reticulum] | several | - | UGT2A3 | -
HMR_6667No3: (No3) | 5.0875e-08 prot_Q9BY64 [cytosol] + pmet_HMR_6667 [endoplasmic reticulum] → 9-cis-retinoyl-beta-D-glucuronide [endoplasmic reticulum] + UDP [endoplasmic reticulum] | several | - | UGT2B28 | -
HMR_6667No4: (No4) | 5.0875e-08 prot_Q6NUS8 [cytosol] + pmet_HMR_6667 [endoplasmic reticulum] → 9-cis-retinoyl-beta-D-glucuronide [endoplasmic reticulum] + UDP [endoplasmic reticulum] | several | - | UGT3A1 | -
HMR_6667No5: (No5) | 5.0875e-08 prot_P06133 [cytosol] + pmet_HMR_6667 [endoplasmic reticulum] → 9-cis-retinoyl-beta-D-glucuronide [endoplasmic reticulum] + UDP [endoplasmic reticulum] | several | - | UGT2B4 | -
HMR_6667No6: (No6) | 5.0875e-08 prot_P19224 [cytosol] + pmet_HMR_6667 [endoplasmic reticulum] → 9-cis-retinoyl-beta-D-glucuronide [endoplasmic reticulum] + UDP [endoplasmic reticulum] | several | - | UGT1A6 | -
HMR_6667No7: (No7) | 5.0875e-08 prot_Q3SY77 [cytosol] + pmet_HMR_6667 [endoplasmic reticulum] → 9-cis-retinoyl-beta-D-glucuronide [endoplasmic reticulum] + UDP [endoplasmic reticulum] | several | - | UGT3A2 | -
HMR_6667No8: (No8) | 5.0875e-08 prot_P16662 [cytosol] + pmet_HMR_6667 [endoplasmic reticulum] → 9-cis-retinoyl-beta-D-glucuronide [endoplasmic reticulum] + UDP [endoplasmic reticulum] | several | - | UGT2B7 | -
HMR_6667No9: (No9) | 5.0875e-08 prot_Q9Y4X1 [cytosol] + pmet_HMR_6667 [endoplasmic reticulum] → 9-cis-retinoyl-beta-D-glucuronide [endoplasmic reticulum] + UDP [endoplasmic reticulum] | several | - | UGT2A1 | -
HMR_6667No10: (No10) | 5.0875e-08 prot_P54855 [cytosol] + pmet_HMR_6667 [endoplasmic reticulum] → 9-cis-retinoyl-beta-D-glucuronide [endoplasmic reticulum] + UDP [endoplasmic reticulum] | several | - | UGT2B15 | -
HMR_6667No11: (No11) | 5.0875e-08 prot_O75795 [cytosol] + pmet_HMR_6667 [endoplasmic reticulum] → 9-cis-retinoyl-beta-D-glucuronide [endoplasmic reticulum] + UDP [endoplasmic reticulum] | several | - | UGT2B17 | -
HMR_6667No12: (No12) | 5.0875e-08 prot_O75310 [cytosol] + pmet_HMR_6667 [endoplasmic reticulum] → 9-cis-retinoyl-beta-D-glucuronide [endoplasmic reticulum] + UDP [endoplasmic reticulum] | several | - | UGT2B11 | -
HMR_6667No13: (No13) | 5.0875e-08 prot_P35504 [cytosol] + pmet_HMR_6667 [endoplasmic reticulum] → 9-cis-retinoyl-beta-D-glucuronide [endoplasmic reticulum] + UDP [endoplasmic reticulum] | several | - | UGT1A5 | -
HMR_6667No14: (No14) | 5.0875e-08 prot_O60656 [cytosol] + pmet_HMR_6667 [endoplasmic reticulum] → 9-cis-retinoyl-beta-D-glucuronide [endoplasmic reticulum] + UDP [endoplasmic reticulum] | several | - | UGT1A9 | -
HMR_6667No15: (No15) | 5.0875e-08 prot_P22309 [cytosol] + pmet_HMR_6667 [endoplasmic reticulum] → 9-cis-retinoyl-beta-D-glucuronide [endoplasmic reticulum] + UDP [endoplasmic reticulum] | several | - | UGT1A1 | -
HMR_6667No16: (No16) | 5.0875e-08 prot_Q9HAW9 [cytosol] + pmet_HMR_6667 [endoplasmic reticulum] → 9-cis-retinoyl-beta-D-glucuronide [endoplasmic reticulum] + UDP [endoplasmic reticulum] | several | - | ENSG00000242366 | -
HMR_6667No17: (No17) | 5.0875e-08 prot_Q9HAW8 [cytosol] + pmet_HMR_6667 [endoplasmic reticulum] → 9-cis-retinoyl-beta-D-glucuronide [endoplasmic reticulum] + UDP [endoplasmic reticulum] | several | - | UGT1A10 | -
HMR_6667No18: (No18) | 5.0875e-08 prot_P35503 [cytosol] + pmet_HMR_6667 [endoplasmic reticulum] → 9-cis-retinoyl-beta-D-glucuronide [endoplasmic reticulum] + UDP [endoplasmic reticulum] | several | - | UGT1A3 | -
HMR_6667No19: (No19) | 5.0875e-08 prot_Q9HAW7 [cytosol] + pmet_HMR_6667 [endoplasmic reticulum] → 9-cis-retinoyl-beta-D-glucuronide [endoplasmic reticulum] + UDP [endoplasmic reticulum] | several | - | UGT1A7 | -
HMR_6667No20: (No20) | 5.0875e-08 prot_P22310 [cytosol] + pmet_HMR_6667 [endoplasmic reticulum] → 9-cis-retinoyl-beta-D-glucuronide [endoplasmic reticulum] + UDP [endoplasmic reticulum] | several | - | UGT1A4 | -
arm_HMR_6652_REV: (reversible) (arm) | 9-cis-retinoate + 2 H+ + NADH → pmet_HMR_6652_REV | endoplasmic reticulum | - | ALDH1A2 or ALDH1A1 | -
HMR_6652_REVNo1: (reversible) (No1) | 0.0039683 prot_O94788 [cytosol] + pmet_HMR_6652_REV [endoplasmic reticulum] → 9-cis-retinal [endoplasmic reticulum] + H2O [endoplasmic reticulum] + NAD+ [endoplasmic reticulum] | several | - | ALDH1A2 | -
HMR_6654No1: (No1) | 9-cis-retinal [endoplasmic reticulum] + H+ [endoplasmic reticulum] + NADPH [endoplasmic reticulum] + O2 [endoplasmic reticulum] + 0.00010808 prot_P05177 [cytosol] → 4-OH-9-cis-retinal [endoplasmic reticulum] + H2O [endoplasmic reticulum] + NADP+ [endoplasmic reticulum] | several | - | CYP1A2 | -
HMR_6656No1: (No1) | 4-OH-9-cis-retinal [endoplasmic reticulum] + H+ [endoplasmic reticulum] + NADPH [endoplasmic reticulum] + O2 [endoplasmic reticulum] + 0.00010808 prot_P05177 [cytosol] → 4-oxo-9-cis-retinal [endoplasmic reticulum] + 2 H2O [endoplasmic reticulum] + NADP+ [endoplasmic reticulum] | several | - | CYP1A2 | -
HMR_6652_REVNo2: (reversible) (No2) | 1.1871e-06 prot_P00352 [cytosol] + pmet_HMR_6652_REV [endoplasmic reticulum] → 9-cis-retinal [endoplasmic reticulum] + H2O [endoplasmic reticulum] + NAD+ [endoplasmic reticulum] | several | - | ALDH1A1 | -
HMR_6662_REV: (reversible) | retinoate → 13-cis-retinoate | endoplasmic reticulum | - | - | -
HMR_6662 | 13-cis-retinoate → retinoate | endoplasmic reticulum | - | - | -
arm_HMR_6658: (arm) | H+ + NADPH + O2 + retinoate → pmet_HMR_6658 | endoplasmic reticulum | - | CYP3A43 or CYP2D6 or CYP3A5 or CYP2C18 or CYP2E1 or CYP2J2 or CYP19A1 or CYP1B1 or CYP2C9 or CYP2C8 or CYP1A1 or CYP1A2 or CYP4B1 or CYP2U1 or CYP3A4 or CYP3A7 or CYP2C19 or CYP2S1 or CYP4F11 or CYP4Z1 or CYP4F12 or CYP4X1 or CYP4F8 or CYP2B6 or CYP2F1 or CYP2A13 or CYP2A7 or CYP2A6 | -
HMR_6658No1: (No1) | 0.00010808 prot_Q9HB55 [cytosol] + pmet_HMR_6658 [endoplasmic reticulum] → 18-hydroxy-all-trans-retinoate [endoplasmic reticulum] + H2O [endoplasmic reticulum] + NADP+ [endoplasmic reticulum] | several | - | CYP3A43 | -
HMR_6658No2: (No2) | 0.00010808 prot_P10635 [cytosol] + pmet_HMR_6658 [endoplasmic reticulum] → 18-hydroxy-all-trans-retinoate [endoplasmic reticulum] + H2O [endoplasmic reticulum] + NADP+ [endoplasmic reticulum] | several | - | CYP2D6 | -
HMR_6658No3: (No3) | 0.00010808 prot_P20815 [cytosol] + pmet_HMR_6658 [endoplasmic reticulum] → 18-hydroxy-all-trans-retinoate [endoplasmic reticulum] + H2O [endoplasmic reticulum] + NADP+ [endoplasmic reticulum] | several | - | CYP3A5 | -
HMR_6658No4: (No4) | 0.00010808 prot_P33260 [cytosol] + pmet_HMR_6658 [endoplasmic reticulum] → 18-hydroxy-all-trans-retinoate [endoplasmic reticulum] + H2O [endoplasmic reticulum] + NADP+ [endoplasmic reticulum] | several | - | CYP2C18 | -
HMR_6658No5: (No5) | 1.177e-05 prot_P05181 [cytosol] + pmet_HMR_6658 [endoplasmic reticulum] → 18-hydroxy-all-trans-retinoate [endoplasmic reticulum] + H2O [endoplasmic reticulum] + NADP+ [endoplasmic reticulum] | several | - | CYP2E1 | -
HMR_6658No6: (No6) | 0.00010808 prot_P51589 [cytosol] + pmet_HMR_6658 [endoplasmic reticulum] → 18-hydroxy-all-trans-retinoate [endoplasmic reticulum] + H2O [endoplasmic reticulum] + NADP+ [endoplasmic reticulum] | several | - | CYP2J2 | -
HMR_6658No7: (No7) | 0.00010808 prot_P11511 [cytosol] + pmet_HMR_6658 [endoplasmic reticulum] → 18-hydroxy-all-trans-retinoate [endoplasmic reticulum] + H2O [endoplasmic reticulum] + NADP+ [endoplasmic reticulum] | several | - | CYP19A1 | -
HMR_6658No8: (No8) | 0.00010808 prot_Q16678 [cytosol] + pmet_HMR_6658 [endoplasmic reticulum] → 18-hydroxy-all-trans-retinoate [endoplasmic reticulum] + H2O [endoplasmic reticulum] + NADP+ [endoplasmic reticulum] | several | - | CYP1B1 | -
HMR_6658No9: (No9) | 1.177e-05 prot_P11712 [cytosol] + pmet_HMR_6658 [endoplasmic reticulum] → 18-hydroxy-all-trans-retinoate [endoplasmic reticulum] + H2O [endoplasmic reticulum] + NADP+ [endoplasmic reticulum] | several | - | CYP2C9 | -
HMR_6658No10: (No10) | 0.00010808 prot_P10632 [cytosol] + pmet_HMR_6658 [endoplasmic reticulum] → 18-hydroxy-all-trans-retinoate [endoplasmic reticulum] + H2O [endoplasmic reticulum] + NADP+ [endoplasmic reticulum] | several | - | CYP2C8 | -
HMR_6658No11: (No11) | 0.00010808 prot_P04798 [cytosol] + pmet_HMR_6658 [endoplasmic reticulum] → 18-hydroxy-all-trans-retinoate [endoplasmic reticulum] + H2O [endoplasmic reticulum] + NADP+ [endoplasmic reticulum] | several | - | CYP1A1 | -
HMR_6658No12: (No12) | 0.00010808 prot_P05177 [cytosol] + pmet_HMR_6658 [endoplasmic reticulum] → 18-hydroxy-all-trans-retinoate [endoplasmic reticulum] + H2O [endoplasmic reticulum] + NADP+ [endoplasmic reticulum] | several | - | CYP1A2 | -
HMR_6658No13: (No13) | 0.00010808 prot_P13584 [cytosol] + pmet_HMR_6658 [endoplasmic reticulum] → 18-hydroxy-all-trans-retinoate [endoplasmic reticulum] + H2O [endoplasmic reticulum] + NADP+ [endoplasmic reticulum] | several | - | CYP4B1 | -
HMR_6658No14: (No14) | 0.00010808 prot_Q7Z449 [cytosol] + pmet_HMR_6658 [endoplasmic reticulum] → 18-hydroxy-all-trans-retinoate [endoplasmic reticulum] + H2O [endoplasmic reticulum] + NADP+ [endoplasmic reticulum] | several | - | CYP2U1 | -
HMR_6658No15: (No15) | 0.0022222 prot_P08684 [cytosol] + pmet_HMR_6658 [endoplasmic reticulum] → 18-hydroxy-all-trans-retinoate [endoplasmic reticulum] + H2O [endoplasmic reticulum] + NADP+ [endoplasmic reticulum] | several | - | CYP3A4 | -
HMR_6658No16: (No16) | 0.00010808 prot_P24462 [cytosol] + pmet_HMR_6658 [endoplasmic reticulum] → 18-hydroxy-all-trans-retinoate [endoplasmic reticulum] + H2O [endoplasmic reticulum] + NADP+ [endoplasmic reticulum] | several | - | CYP3A7 | -
HMR_6658No17: (No17) | 1.177e-05 prot_P33261 [cytosol] + pmet_HMR_6658 [endoplasmic reticulum] → 18-hydroxy-all-trans-retinoate [endoplasmic reticulum] + H2O [endoplasmic reticulum] + NADP+ [endoplasmic reticulum] | several | - | CYP2C19 | -
HMR_6658No18: (No18) | 0.00010808 prot_Q96SQ9 [cytosol] + pmet_HMR_6658 [endoplasmic reticulum] → 18-hydroxy-all-trans-retinoate [endoplasmic reticulum] + H2O [endoplasmic reticulum] + NADP+ [endoplasmic reticulum] | several | - | CYP2S1 | -
HMR_6658No19: (No19) | 0.0006065 prot_Q9HBI6 [cytosol] + pmet_HMR_6658 [endoplasmic reticulum] → 18-hydroxy-all-trans-retinoate [endoplasmic reticulum] + H2O [endoplasmic reticulum] + NADP+ [endoplasmic reticulum] | several | - | CYP4F11 | -
HMR_6658No20: (No20) | 0.00010808 prot_Q86W10 [cytosol] + pmet_HMR_6658 [endoplasmic reticulum] → 18-hydroxy-all-trans-retinoate [endoplasmic reticulum] + H2O [endoplasmic reticulum] + NADP+ [endoplasmic reticulum] | several | - | CYP4Z1 | -
HMR_6658No21: (No21) | 0.00010808 prot_Q9HCS2 [cytosol] + pmet_HMR_6658 [endoplasmic reticulum] → 18-hydroxy-all-trans-retinoate [endoplasmic reticulum] + H2O [endoplasmic reticulum] + NADP+ [endoplasmic reticulum] | several | - | CYP4F12 | -
HMR_6658No22: (No22) | 0.00010808 prot_Q8N118 [cytosol] + pmet_HMR_6658 [endoplasmic reticulum] → 18-hydroxy-all-trans-retinoate [endoplasmic reticulum] + H2O [endoplasmic reticulum] + NADP+ [endoplasmic reticulum] | several | - | CYP4X1 | -
HMR_6658No23: (No23) | 0.00010808 prot_P98187 [cytosol] + pmet_HMR_6658 [endoplasmic reticulum] → 18-hydroxy-all-trans-retinoate [endoplasmic reticulum] + H2O [endoplasmic reticulum] + NADP+ [endoplasmic reticulum] | several | - | CYP4F8 | -
HMR_6658No24: (No24) | 1.177e-05 prot_P20813 [cytosol] + pmet_HMR_6658 [endoplasmic reticulum] → 18-hydroxy-all-trans-retinoate [endoplasmic reticulum] + H2O [endoplasmic reticulum] + NADP+ [endoplasmic reticulum] | several | - | CYP2B6 | -
HMR_6658No25: (No25) | 0.00010808 prot_P24903 [cytosol] + pmet_HMR_6658 [endoplasmic reticulum] → 18-hydroxy-all-trans-retinoate [endoplasmic reticulum] + H2O [endoplasmic reticulum] + NADP+ [endoplasmic reticulum] | several | - | CYP2F1 | -
HMR_6658No26: (No26) | 0.00010808 prot_Q16696 [cytosol] + pmet_HMR_6658 [endoplasmic reticulum] → 18-hydroxy-all-trans-retinoate [endoplasmic reticulum] + H2O [endoplasmic reticulum] + NADP+ [endoplasmic reticulum] | several | - | CYP2A13 | -
HMR_6658No27: (No27) | 0.00010808 prot_P20853 [cytosol] + pmet_HMR_6658 [endoplasmic reticulum] → 18-hydroxy-all-trans-retinoate [endoplasmic reticulum] + H2O [endoplasmic reticulum] + NADP+ [endoplasmic reticulum] | several | - | CYP2A7 | -
HMR_6658No28: (No28) | 1.177e-05 prot_P11509 [cytosol] + pmet_HMR_6658 [endoplasmic reticulum] → 18-hydroxy-all-trans-retinoate [endoplasmic reticulum] + H2O [endoplasmic reticulum] + NADP+ [endoplasmic reticulum] | several | - | CYP2A6 | -
HMR_6701No1: (No1) | H+ [endoplasmic reticulum] + NADPH [endoplasmic reticulum] + O2 [endoplasmic reticulum] + retinoate [endoplasmic reticulum] + 1.177e-05 prot_O43174 [cytosol] → 4-hydroxy-all-trans-retinoate [endoplasmic reticulum] + H2O [endoplasmic reticulum] + NADP+ [endoplasmic reticulum] | several | - | CYP26A1 | -
HMR_6703No1: (No1) | 4-hydroxy-all-trans-retinoate [endoplasmic reticulum] + H+ [endoplasmic reticulum] + NADPH [endoplasmic reticulum] + O2 [endoplasmic reticulum] + 1.177e-05 prot_Q9NR63 [cytosol] → 4-oxo-all-trans-retinoate [endoplasmic reticulum] + 2 H2O [endoplasmic reticulum] + NADP+ [endoplasmic reticulum] | several | - | CYP26B1 | -
arm_HMR_6705: (arm) | 4-hydroxy-all-trans-retinoate + UDP-glucuronate → pmet_HMR_6705 | endoplasmic reticulum | - | UGT2B10 or UGT2A3 or UGT2B28 or UGT3A1 or UGT2B4 or UGT1A6 or UGT3A2 or UGT2B7 or UGT2A1 or UGT2B15 or UGT2B17 or UGT2B11 or UGT1A5 or UGT1A9 or UGT1A1 or ENSG00000242366 or UGT1A10 or UGT1A3 or UGT1A7 or UGT1A4 | -
HMR_6705No1: (No1) | 5.0875e-08 prot_P36537 [cytosol] + pmet_HMR_6705 [endoplasmic reticulum] → H+ [endoplasmic reticulum] + rac-4-hydroxy-4-O-(beta-D-glucuronide)-all-trans-retinoate [endoplasmic reticulum] + UDP [endoplasmic reticulum] | several | - | UGT2B10 | -
HMR_6705No2: (No2) | 5.0875e-08 prot_Q6UWM9 [cytosol] + pmet_HMR_6705 [endoplasmic reticulum] → H+ [endoplasmic reticulum] + rac-4-hydroxy-4-O-(beta-D-glucuronide)-all-trans-retinoate [endoplasmic reticulum] + UDP [endoplasmic reticulum] | several | - | UGT2A3 | -
HMR_6705No3: (No3) | 5.0875e-08 prot_Q9BY64 [cytosol] + pmet_HMR_6705 [endoplasmic reticulum] → H+ [endoplasmic reticulum] + rac-4-hydroxy-4-O-(beta-D-glucuronide)-all-trans-retinoate [endoplasmic reticulum] + UDP [endoplasmic reticulum] | several | - | UGT2B28 | -
HMR_6705No4: (No4) | 5.0875e-08 prot_Q6NUS8 [cytosol] + pmet_HMR_6705 [endoplasmic reticulum] → H+ [endoplasmic reticulum] + rac-4-hydroxy-4-O-(beta-D-glucuronide)-all-trans-retinoate [endoplasmic reticulum] + UDP [endoplasmic reticulum] | several | - | UGT3A1 | -
HMR_6705No5: (No5) | 5.0875e-08 prot_P06133 [cytosol] + pmet_HMR_6705 [endoplasmic reticulum] → H+ [endoplasmic reticulum] + rac-4-hydroxy-4-O-(beta-D-glucuronide)-all-trans-retinoate [endoplasmic reticulum] + UDP [endoplasmic reticulum] | several | - | UGT2B4 | -
HMR_6705No6: (No6) | 5.0875e-08 prot_P19224 [cytosol] + pmet_HMR_6705 [endoplasmic reticulum] → H+ [endoplasmic reticulum] + rac-4-hydroxy-4-O-(beta-D-glucuronide)-all-trans-retinoate [endoplasmic reticulum] + UDP [endoplasmic reticulum] | several | - | UGT1A6 | -
HMR_6705No7: (No7) | 5.0875e-08 prot_Q3SY77 [cytosol] + pmet_HMR_6705 [endoplasmic reticulum] → H+ [endoplasmic reticulum] + rac-4-hydroxy-4-O-(beta-D-glucuronide)-all-trans-retinoate [endoplasmic reticulum] + UDP [endoplasmic reticulum] | several | - | UGT3A2 | -
HMR_6705No8: (No8) | 5.0875e-08 prot_P16662 [cytosol] + pmet_HMR_6705 [endoplasmic reticulum] → H+ [endoplasmic reticulum] + rac-4-hydroxy-4-O-(beta-D-glucuronide)-all-trans-retinoate [endoplasmic reticulum] + UDP [endoplasmic reticulum] | several | - | UGT2B7 | -
HMR_6705No9: (No9) | 5.0875e-08 prot_Q9Y4X1 [cytosol] + pmet_HMR_6705 [endoplasmic reticulum] → H+ [endoplasmic reticulum] + rac-4-hydroxy-4-O-(beta-D-glucuronide)-all-trans-retinoate [endoplasmic reticulum] + UDP [endoplasmic reticulum] | several | - | UGT2A1 | -
HMR_6705No10: (No10) | 5.0875e-08 prot_P54855 [cytosol] + pmet_HMR_6705 [endoplasmic reticulum] → H+ [endoplasmic reticulum] + rac-4-hydroxy-4-O-(beta-D-glucuronide)-all-trans-retinoate [endoplasmic reticulum] + UDP [endoplasmic reticulum] | several | - | UGT2B15 | -
HMR_6705No11: (No11) | 5.0875e-08 prot_O75795 [cytosol] + pmet_HMR_6705 [endoplasmic reticulum] → H+ [endoplasmic reticulum] + rac-4-hydroxy-4-O-(beta-D-glucuronide)-all-trans-retinoate [endoplasmic reticulum] + UDP [endoplasmic reticulum] | several | - | UGT2B17 | -
HMR_6705No12: (No12) | 5.0875e-08 prot_O75310 [cytosol] + pmet_HMR_6705 [endoplasmic reticulum] → H+ [endoplasmic reticulum] + rac-4-hydroxy-4-O-(beta-D-glucuronide)-all-trans-retinoate [endoplasmic reticulum] + UDP [endoplasmic reticulum] | several | - | UGT2B11 | -
HMR_6705No13: (No13) | 5.0875e-08 prot_P35504 [cytosol] + pmet_HMR_6705 [endoplasmic reticulum] → H+ [endoplasmic reticulum] + rac-4-hydroxy-4-O-(beta-D-glucuronide)-all-trans-retinoate [endoplasmic reticulum] + UDP [endoplasmic reticulum] | several | - | UGT1A5 | -
HMR_6705No14: (No14) | 5.0875e-08 prot_O60656 [cytosol] + pmet_HMR_6705 [endoplasmic reticulum] → H+ [endoplasmic reticulum] + rac-4-hydroxy-4-O-(beta-D-glucuronide)-all-trans-retinoate [endoplasmic reticulum] + UDP [endoplasmic reticulum] | several | - | UGT1A9 | -
HMR_6705No15: (No15) | 5.0875e-08 prot_P22309 [cytosol] + pmet_HMR_6705 [endoplasmic reticulum] → H+ [endoplasmic reticulum] + rac-4-hydroxy-4-O-(beta-D-glucuronide)-all-trans-retinoate [endoplasmic reticulum] + UDP [endoplasmic reticulum] | several | - | UGT1A1 | -
HMR_6705No16: (No16) | 5.0875e-08 prot_Q9HAW9 [cytosol] + pmet_HMR_6705 [endoplasmic reticulum] → H+ [endoplasmic reticulum] + rac-4-hydroxy-4-O-(beta-D-glucuronide)-all-trans-retinoate [endoplasmic reticulum] + UDP [endoplasmic reticulum] | several | - | ENSG00000242366 | -
HMR_6705No17: (No17) | 5.0875e-08 prot_Q9HAW8 [cytosol] + pmet_HMR_6705 [endoplasmic reticulum] → H+ [endoplasmic reticulum] + rac-4-hydroxy-4-O-(beta-D-glucuronide)-all-trans-retinoate [endoplasmic reticulum] + UDP [endoplasmic reticulum] | several | - | UGT1A10 | -
HMR_6705No18: (No18) | 5.0875e-08 prot_P35503 [cytosol] + pmet_HMR_6705 [endoplasmic reticulum] → H+ [endoplasmic reticulum] + rac-4-hydroxy-4-O-(beta-D-glucuronide)-all-trans-retinoate [endoplasmic reticulum] + UDP [endoplasmic reticulum] | several | - | UGT1A3 | -
HMR_6705No19: (No19) | 5.0875e-08 prot_Q9HAW7 [cytosol] + pmet_HMR_6705 [endoplasmic reticulum] → H+ [endoplasmic reticulum] + rac-4-hydroxy-4-O-(beta-D-glucuronide)-all-trans-retinoate [endoplasmic reticulum] + UDP [endoplasmic reticulum] | several | - | UGT1A7 | -
HMR_6705No20: (No20) | 5.0875e-08 prot_P22310 [cytosol] + pmet_HMR_6705 [endoplasmic reticulum] → H+ [endoplasmic reticulum] + rac-4-hydroxy-4-O-(beta-D-glucuronide)-all-trans-retinoate [endoplasmic reticulum] + UDP [endoplasmic reticulum] | several | - | UGT1A4 | -
arm_HMR_8713: (arm) | retinoate + UDP-glucuronate → pmet_HMR_8713 | endoplasmic reticulum | - | UGT1A1 or ENSG00000242366 or UGT1A10 | -
HMR_8713No1: (No1) | 5.0875e-08 prot_P22309 [cytosol] + pmet_HMR_8713 [endoplasmic reticulum] → retinoyl-glucuronide [endoplasmic reticulum] + UDP [endoplasmic reticulum] | several | - | UGT1A1 | -
HMR_8713No2: (No2) | 5.0875e-08 prot_Q9HAW9 [cytosol] + pmet_HMR_8713 [endoplasmic reticulum] → retinoyl-glucuronide [endoplasmic reticulum] + UDP [endoplasmic reticulum] | several | - | ENSG00000242366 | -
HMR_8713No3: (No3) | 5.0875e-08 prot_Q9HAW8 [cytosol] + pmet_HMR_8713 [endoplasmic reticulum] → retinoyl-glucuronide [endoplasmic reticulum] + UDP [endoplasmic reticulum] | several | - | UGT1A10 | -
arm_HMR_6674_REV: (reversible) (arm) | 2 H+ + NADH + retinoate → pmet_HMR_6674_REV | endoplasmic reticulum | - | ALDH1A2 or ALDH1A1 | -
HMR_6674_REVNo1: (reversible) (No1) | 0.0039683 prot_O94788 [cytosol] + pmet_HMR_6674_REV [endoplasmic reticulum] → 13-cis-retinal [endoplasmic reticulum] + H2O [endoplasmic reticulum] + NAD+ [endoplasmic reticulum] | several | - | ALDH1A2 | -
HMR_6673 | 13-cis-retinal → retinal | endoplasmic reticulum | - | - | -
HMR_6673_REV: (reversible) | retinal → 13-cis-retinal | endoplasmic reticulum | - | - | -
arm_HMR_6674: (arm) | 13-cis-retinal + H2O + NAD+ → pmet_HMR_6674 | endoplasmic reticulum | - | ALDH1A2 or ALDH1A1 | -
HMR_6674No1: (No1) | 8.4175e-05 prot_O94788 [cytosol] + pmet_HMR_6674 [endoplasmic reticulum] → 2 H+ [endoplasmic reticulum] + NADH [endoplasmic reticulum] + retinoate [endoplasmic reticulum] | several | - | ALDH1A2 | -
HMR_6674No2: (No2) | 8.4175e-05 prot_P00352 [cytosol] + pmet_HMR_6674 [endoplasmic reticulum] → 2 H+ [endoplasmic reticulum] + NADH [endoplasmic reticulum] + retinoate [endoplasmic reticulum] | several | - | ALDH1A1 | -
arm_HMR_6676: (arm) | 13-cis-retinal + H2O + NAD+ → pmet_HMR_6676 | endoplasmic reticulum | - | ALDH1A2 or ALDH1A1 | -
HMR_6676No1: (No1) | 8.4175e-05 prot_O94788 [cytosol] + pmet_HMR_6676 [endoplasmic reticulum] → 13-cis-retinoate [endoplasmic reticulum] + 2 H+ [endoplasmic reticulum] + NADH [endoplasmic reticulum] | several | - | ALDH1A2 | -
arm_HMR_6680: (arm) | 13-cis-retinoate + UDP-glucuronate → pmet_HMR_6680 | endoplasmic reticulum | - | UGT2B10 or UGT2A3 or UGT2B28 or UGT3A1 or UGT2B4 or UGT1A6 or UGT3A2 or UGT2B7 or UGT2A1 or UGT2B15 or UGT2B17 or UGT2B11 or UGT1A5 or UGT1A9 or UGT1A1 or ENSG00000242366 or UGT1A10 or UGT1A3 or UGT1A7 or UGT1A4 | -
HMR_6680No1: (No1) | 5.0875e-08 prot_P36537 [cytosol] + pmet_HMR_6680 [endoplasmic reticulum] → 13-cis-retinoyl-beta-D-glucuronide [endoplasmic reticulum] + UDP [endoplasmic reticulum] | several | - | UGT2B10 | -
HMR_6680No2: (No2) | 5.0875e-08 prot_Q6UWM9 [cytosol] + pmet_HMR_6680 [endoplasmic reticulum] → 13-cis-retinoyl-beta-D-glucuronide [endoplasmic reticulum] + UDP [endoplasmic reticulum] | several | - | UGT2A3 | -
HMR_6680No3: (No3) | 5.0875e-08 prot_Q9BY64 [cytosol] + pmet_HMR_6680 [endoplasmic reticulum] → 13-cis-retinoyl-beta-D-glucuronide [endoplasmic reticulum] + UDP [endoplasmic reticulum] | several | - | UGT2B28 | -
HMR_6680No4: (No4) | 5.0875e-08 prot_Q6NUS8 [cytosol] + pmet_HMR_6680 [endoplasmic reticulum] → 13-cis-retinoyl-beta-D-glucuronide [endoplasmic reticulum] + UDP [endoplasmic reticulum] | several | - | UGT3A1 | -
HMR_6680No5: (No5) | 5.0875e-08 prot_P06133 [cytosol] + pmet_HMR_6680 [endoplasmic reticulum] → 13-cis-retinoyl-beta-D-glucuronide [endoplasmic reticulum] + UDP [endoplasmic reticulum] | several | - | UGT2B4 | -
HMR_6680No6: (No6) | 5.0875e-08 prot_P19224 [cytosol] + pmet_HMR_6680 [endoplasmic reticulum] → 13-cis-retinoyl-beta-D-glucuronide [endoplasmic reticulum] + UDP [endoplasmic reticulum] | several | - | UGT1A6 | -
HMR_6680No7: (No7) | 5.0875e-08 prot_Q3SY77 [cytosol] + pmet_HMR_6680 [endoplasmic reticulum] → 13-cis-retinoyl-beta-D-glucuronide [endoplasmic reticulum] + UDP [endoplasmic reticulum] | several | - | UGT3A2 | -
HMR_6680No8: (No8) | 5.0875e-08 prot_P16662 [cytosol] + pmet_HMR_6680 [endoplasmic reticulum] → 13-cis-retinoyl-beta-D-glucuronide [endoplasmic reticulum] + UDP [endoplasmic reticulum] | several | - | UGT2B7 | -
HMR_6680No9: (No9) | 5.0875e-08 prot_Q9Y4X1 [cytosol] + pmet_HMR_6680 [endoplasmic reticulum] → 13-cis-retinoyl-beta-D-glucuronide [endoplasmic reticulum] + UDP [endoplasmic reticulum] | several | - | UGT2A1 | -
HMR_6680No10: (No10) | 5.0875e-08 prot_P54855 [cytosol] + pmet_HMR_6680 [endoplasmic reticulum] → 13-cis-retinoyl-beta-D-glucuronide [endoplasmic reticulum] + UDP [endoplasmic reticulum] | several | - | UGT2B15 | -
HMR_6680No11: (No11) | 5.0875e-08 prot_O75795 [cytosol] + pmet_HMR_6680 [endoplasmic reticulum] → 13-cis-retinoyl-beta-D-glucuronide [endoplasmic reticulum] + UDP [endoplasmic reticulum] | several | - | UGT2B17 | -
HMR_6680No12: (No12) | 5.0875e-08 prot_O75310 [cytosol] + pmet_HMR_6680 [endoplasmic reticulum] → 13-cis-retinoyl-beta-D-glucuronide [endoplasmic reticulum] + UDP [endoplasmic reticulum] | several | - | UGT2B11 | -
HMR_6680No13: (No13) | 5.0875e-08 prot_P35504 [cytosol] + pmet_HMR_6680 [endoplasmic reticulum] → 13-cis-retinoyl-beta-D-glucuronide [endoplasmic reticulum] + UDP [endoplasmic reticulum] | several | - | UGT1A5 | -
HMR_6680No14: (No14) | 5.0875e-08 prot_O60656 [cytosol] + pmet_HMR_6680 [endoplasmic reticulum] → 13-cis-retinoyl-beta-D-glucuronide [endoplasmic reticulum] + UDP [endoplasmic reticulum] | several | - | UGT1A9 | -
HMR_6680No15: (No15) | 5.0875e-08 prot_P22309 [cytosol] + pmet_HMR_6680 [endoplasmic reticulum] → 13-cis-retinoyl-beta-D-glucuronide [endoplasmic reticulum] + UDP [endoplasmic reticulum] | several | - | UGT1A1 | -
HMR_6680No16: (No16) | 5.0875e-08 prot_Q9HAW9 [cytosol] + pmet_HMR_6680 [endoplasmic reticulum] → 13-cis-retinoyl-beta-D-glucuronide [endoplasmic reticulum] + UDP [endoplasmic reticulum] | several | - | ENSG00000242366 | -
HMR_6680No17: (No17) | 5.0875e-08 prot_Q9HAW8 [cytosol] + pmet_HMR_6680 [endoplasmic reticulum] → 13-cis-retinoyl-beta-D-glucuronide [endoplasmic reticulum] + UDP [endoplasmic reticulum] | several | - | UGT1A10 | -
HMR_6680No18: (No18) | 5.0875e-08 prot_P35503 [cytosol] + pmet_HMR_6680 [endoplasmic reticulum] → 13-cis-retinoyl-beta-D-glucuronide [endoplasmic reticulum] + UDP [endoplasmic reticulum] | several | - | UGT1A3 | -
HMR_6680No19: (No19) | 5.0875e-08 prot_Q9HAW7 [cytosol] + pmet_HMR_6680 [endoplasmic reticulum] → 13-cis-retinoyl-beta-D-glucuronide [endoplasmic reticulum] + UDP [endoplasmic reticulum] | several | - | UGT1A7 | -
HMR_6680No20: (No20) | 5.0875e-08 prot_P22310 [cytosol] + pmet_HMR_6680 [endoplasmic reticulum] → 13-cis-retinoyl-beta-D-glucuronide [endoplasmic reticulum] + UDP [endoplasmic reticulum] | several | - | UGT1A4 | -
HMR_6682No1: (No1) | 13-cis-retinoate [endoplasmic reticulum] + H+ [endoplasmic reticulum] + NADPH [endoplasmic reticulum] + O2 [endoplasmic reticulum] + 1.177e-05 prot_Q9NR63 [cytosol] → 4-oxo-13-cis-retinoate [endoplasmic reticulum] + H2O [endoplasmic reticulum] + NADP+ [endoplasmic reticulum] | several | - | CYP26B1 | -
HMR_6684No1: (No1) | 13-cis-retinoate [endoplasmic reticulum] + H+ [endoplasmic reticulum] + NADPH [endoplasmic reticulum] + O2 [endoplasmic reticulum] + 1.177e-05 prot_Q9NR63 [cytosol] → 5,6-epoxy-13-cis-retinoate [endoplasmic reticulum] + H2O [endoplasmic reticulum] + NADP+ [endoplasmic reticulum] | several | - | CYP26B1 | -